# Protein export - Vibrio aquimaris
KEGG pathway vaq03060
Organism: Vibrio aquimaris (Prokaryotes > Bacteria > other Gammaproteobacteria > Vibrio)
Projected from a reference pathway through KEGG orthologs, so not all of it need apply to this organism.
Only part of this genome's gene assignments is listed here.
Class: Genetic Information Processing > Folding, sorting and degradation

The protein export is the active transport of proteins from the cytoplasm to the exterior of the cell, or to the periplasmic compartment in Gram-negative bacteria. The sec dependent pathway is the general protein export system that transports newly synthesized proteins into or across the cell membrane. The translocation channel is formed from a conserved trimeric membrane protein complex, called the Sec61/SecY complex. The twin-arginine translocation (Tat) pathway is another protein transport system that transports folded proteins in bacteria, archaea, and chloroplasts. Many Tat systems comprise three functionally different membrane proteins, TatA, TatB, and TatC, but TatA and TatE seem to have overlapping functions, with TatA having by far the more important role.

Genes:
* ffs (FIV01_09590): Bacterial small signal recognition particle RNA [K01983]
* ffs (FIV01_09595): Bacterial large signal recognition particle RNA [K01983]
* FIV01_11750: preprotein translocase subunit SecA [K03070; EC 7.4.2.8]
* secB (FIV01_01055): Protein-export protein SecB [K03071]
* FIV01_02975: preprotein translocase subunit SecD [K03072]
* FIV01_20450: preprotein translocase subunit SecD [K03072]
* FIV01_01290: preprotein translocase subunit SecE [K03073]
* FIV01_02980: preprotein translocase subunit SecF [K03074]
* FIV01_20455: preprotein translocase subunit SecF [K03074]
* secG (FIV01_12010): Protein-export membrane protein SecG [K03075]
* FIV01_13255: preprotein translocase subunit SecY [K03076]
* lepB (FIV01_02375): Signal peptidase I [K03100; EC 3.4.21.89]
* lspA (FIV01_02660): Lipoprotein signal peptidase [K03101; EC 3.4.23.36]
* ffh (FIV01_12420): Signal recognition particle protein [K03106; EC 3.6.5.4]
* ftsY (FIV01_13830): Signal recognition particle receptor FtsY [K03110]
* tatA (FIV01_14330): Sec-independent protein translocase protein TatA [K03116]
* tatB (FIV01_14325): Sec-independent protein translocase protein TatB [K03117]
* tatC (FIV01_14320): Sec-independent protein translocase protein TatC [K03118]
* FIV01_02970: preprotein translocase subunit YajC [K03210]
* yidC (FIV01_14715): Membrane protein insertase YidC [K03217]
